Organism: Mus musculus
Source: Rat Genome Database disease ontology annotations
Evidence codes: ISO sequence orthology

Genes annotated directly (4):
- Arhgap44 (Rho GTPase activating protein 44): ISO PMID:28527113
- Chrna5 (cholinergic receptor, nicotinic, alpha polypeptide 5): ISO PMID:20124469
- Ptpn13 (protein tyrosine phosphatase, non-receptor type 13): ISO PMID:22245727
- Ttr (transthyretin): ISO PMID:26943652

Further genes annotated to more specific terms (1):
Slc7a5

Disease: lung large cell carcinoma
Identifier: DOID:4556
Synonyms: large cell carcinoma of lung
Parent terms: is a lung non-small cell carcinoma; is a large cell carcinoma
Child terms with annotated genes: large cell neuroendocrine carcinoma (1)
